A KEGG organism pathway
Organism: Aliinostoc sp. HNIBRCY26 (Prokaryotes > Bacteria > Cyanobacteriota > Aliinostoc)
Derived from the reference map by orthology, which does not show that the pathway is active here.
Only part of this genome's gene assignments is listed here.

## Reactions
Pantetheine 4'-phosphate <=> Dephospho-CoA. ATP + Pantetheine 4'-phosphate <=> Diphosphate + Dephospho-CoA (R03035, EC 2.7.7.3). Catalysed by pantetheine-phosphate adenylyltransferase: coaD (ACQFX9_12895).
L-Aspartate => beta-Alanine. L-Aspartate <=> beta-Alanine + CO2 (R00489, EC 4.1.1.11). Catalysed by aspartate 1-decarboxylase: panD (ACQFX9_02805); aspartate 1-decarboxylase: panP (ACQFX9_15965).
CoA + Apo-[acyl-carrier protein] => Acyl-carrier protein + Adenosine 3',5'-bisphosphate. CoA + Apo-[acyl-carrier protein] <=> Adenosine 3',5'-bisphosphate + Acyl-carrier protein (R01625, EC 2.7.8.-). Catalysed by 4'-phosphopantetheinyl transferase: hetI (ACQFX9_01990).
Pyruvate => (S)-2-Acetolactate. (S)-2-Acetolactate + CO2 <=> 2 Pyruvate (R00226, EC 2.2.1.6). Catalysed by acetolactate synthase I/III small subunit: ilvN (ACQFX9_16250).

The pathway described above: Pantothenate and CoA biosynthesis - Aliinostoc sp. HNIBRCY26
KEGG pathway alih00770
Class: Metabolism > Metabolism of cofactors and vitamins
